Pathway: Purine metabolism - Shewanella sp. FDAARGOS_354
KEGG pathway shf00230
Organism: Shewanella sp. FDAARGOS_354 (Prokaryotes > Bacteria > other Gammaproteobacteria > Shewanella)
Genes are placed on KEGG's reference pathway by orthology. The organism may not use every step.
Class: Metabolism > Nucleotide metabolism

## De novo purine biosynthesis, PRPP + glutamine => IMP (module M00048, complete in this genome)
(1) 5-Phospho-alpha-D-ribose 1-diphosphate + L-Glutamine => 5-Phosphoribosylamine. 5-Phosphoribosylamine + Diphosphate + L-Glutamate <=> L-Glutamine + 5-Phospho-alpha-D-ribose 1-diphosphate + H2O (R01072, EC 2.4.2.14). Catalysed by amidophosphoribosyltransferase: CEQ32_01510.
(2) 5-Phosphoribosylamine => 5'-Phosphoribosylglycinamide. ATP + 5-Phosphoribosylamine + Glycine <=> ADP + Orthophosphate + 5'-Phosphoribosylglycinamide (R04144, EC 6.3.4.13). Catalysed by phosphoribosylamine---glycine ligase: CEQ32_13890.
(3) 5'-Phosphoribosylglycinamide => 5'-Phosphoribosyl-N-formylglycinamide. 10-Formyltetrahydrofolate + 5'-Phosphoribosylglycinamide <=> Tetrahydrofolate + 5'-Phosphoribosyl-N-formylglycinamide (R04325, EC 2.1.2.2). Catalysed by phosphoribosylglycinamide formyltransferase 1: CEQ32_02635. Alternatively: Formate + ATP + 5'-Phosphoribosylglycinamide <=> ADP + Orthophosphate + 5'-Phosphoribosyl-N-formylglycinamide (R06974, EC 6.3.1.21). Catalysed by phosphoribosylglycinamide formyltransferase 2: CEQ32_21170.
(4) 5'-Phosphoribosyl-N-formylglycinamide => 2-(Formamido)-N1-(5'-phosphoribosyl)acetamidine. ATP + 5'-Phosphoribosyl-N-formylglycinamide + L-Glutamine + H2O <=> ADP + Orthophosphate + 2-(Formamido)-N1-(5'-phosphoribosyl)acetamidine + L-Glutamate (R04463, EC 6.3.5.3). Catalysed by phosphoribosylformylglycinamidine synthase: CEQ32_22565.
(5) 2-(Formamido)-N1-(5'-phosphoribosyl)acetamidine => Aminoimidazole ribotide. ATP + 2-(Formamido)-N1-(5'-phosphoribosyl)acetamidine <=> ADP + Orthophosphate + Aminoimidazole ribotide (R04208, EC 6.3.3.1). Catalysed by phosphoribosylformylglycinamidine cyclo-ligase: CEQ32_02640.
(6) Aminoimidazole ribotide => 5-Carboxyamino-1-(5-phospho-D-ribosyl)imidazole. ATP + Aminoimidazole ribotide + HCO3- <=> ADP + Orthophosphate + 5-Carboxyamino-1-(5-phospho-D-ribosyl)imidazole (R07404, EC 6.3.4.18). Catalysed by 5-(carboxyamino)imidazole ribonucleotide synthase: CEQ32_21405.
(7) 5-Carboxyamino-1-(5-phospho-D-ribosyl)imidazole <=> 1-(5-Phospho-D-ribosyl)-5-amino-4-imidazolecarboxylate (R07405, EC 5.4.99.18). Catalysed by 5-(carboxyamino)imidazole ribonucleotide mutase: purE (CEQ32_21410).
(8) 1-(5-Phospho-D-ribosyl)-5-amino-4-imidazolecarboxylate <=> 1-(5'-Phosphoribosyl)-5-amino-4-(N-succinocarboxamide)-imidazole. ATP + 1-(5-Phospho-D-ribosyl)-5-amino-4-imidazolecarboxylate + L-Aspartate <=> ADP + Orthophosphate + 1-(5'-Phosphoribosyl)-5-amino-4-(N-succinocarboxamide)-imidazole (R04591, EC 6.3.2.6). Catalysed by phosphoribosylaminoimidazole-succinocarboxamide synthase: CEQ32_19360.
(9) 1-(5'-Phosphoribosyl)-5-amino-4-(N-succinocarboxamide)-imidazole <=> 1-(5'-Phosphoribosyl)-5-amino-4-imidazolecarboxamide. 1-(5'-Phosphoribosyl)-5-amino-4-(N-succinocarboxamide)-imidazole <=> Fumarate + 1-(5'-Phosphoribosyl)-5-amino-4-imidazolecarboxamide (R04559, EC 4.3.2.2). Catalysed by adenylosuccinate lyase: CEQ32_03000.
(10) 1-(5'-Phosphoribosyl)-5-amino-4-imidazolecarboxamide => 1-(5'-Phosphoribosyl)-5-formamido-4-imidazolecarboxamide. 10-Formyltetrahydrofolate + 1-(5'-Phosphoribosyl)-5-amino-4-imidazolecarboxamide <=> Tetrahydrofolate + 1-(5'-Phosphoribosyl)-5-formamido-4-imidazolecarboxamide (R04560, EC 2.1.2.3). Catalysed by phosphoribosylaminoimidazolecarboxamide formyltransferase / IMP cyclohydrolase: purH (CEQ32_13885).
(11) 1-(5'-Phosphoribosyl)-5-formamido-4-imidazolecarboxamide <=> IMP. IMP + H2O <=> 1-(5'-Phosphoribosyl)-5-formamido-4-imidazolecarboxamide (R01127, EC 3.5.4.10). Catalysed by phosphoribosylaminoimidazolecarboxamide formyltransferase / IMP cyclohydrolase: purH.

## Guanine ribonucleotide biosynthesis, IMP => GDP,GTP (module M00050, complete in this genome)
(1) IMP => Xanthosine 5'-phosphate. IMP + NAD+ + H2O <=> Xanthosine 5'-phosphate + NADH + H+ (R01130, EC 1.1.1.205). Catalysed by IMP dehydrogenase: CEQ32_22540.
(2) Xanthosine 5'-phosphate => GMP. ATP + Xanthosine 5'-phosphate + Ammonia <=> AMP + Diphosphate + GMP (R01230, EC 6.3.5.2). Catalysed by GMP synthase (glutamine-hydrolysing): CEQ32_22545. Alternatively: ATP + Xanthosine 5'-phosphate + L-Glutamine + H2O <=> AMP + Diphosphate + GMP + L-Glutamate (R01231, EC 6.3.5.2). Catalysed by GMP synthase (glutamine-hydrolysing): CEQ32_22545.
(3) GMP <=> GDP. ATP + GMP <=> ADP + GDP (R00332, EC 2.7.4.8). Catalysed by guanylate kinase: CEQ32_14225.
(4) GDP <=> GTP. ATP + GDP <=> ADP + GTP (R00330, EC 2.7.4.6). Catalysed by nucleoside-diphosphate kinase: CEQ32_03765.

## Adenine ribonucleotide biosynthesis, IMP => ADP,ATP (module M00049, complete in this genome)
(1) IMP => N6-(1,2-Dicarboxyethyl)-AMP. GTP + IMP + L-Aspartate <=> GDP + Orthophosphate + N6-(1,2-Dicarboxyethyl)-AMP (R01135, EC 6.3.4.4). Catalysed by adenylosuccinate synthase: CEQ32_09635, CEQ32_19900.
(2) N6-(1,2-Dicarboxyethyl)-AMP => AMP. N6-(1,2-Dicarboxyethyl)-AMP <=> Fumarate + AMP (R01083, EC 4.3.2.2). Catalysed by adenylosuccinate lyase: CEQ32_03000.
(3) AMP <=> ADP. ATP + AMP <=> 2 ADP (R00127, EC 2.7.4.3). Catalysed by adenylate kinase: CEQ32_06195.
(4) ADP <=> ATP. ATP + NDP <=> ADP + Nucleoside triphosphate (R00331, EC 2.7.4.6). Catalysed by nucleoside-diphosphate kinase: CEQ32_03765.

## Deoxyribonucleotide biosynthesis, ADP/GDP/CDP/UDP => dATP/dGTP/dCTP/dUTP (module M00053, complete in this genome)
(1) ADP => dADP. dADP + Thioredoxin disulfide + H2O <=> Thioredoxin + ADP (R02017, EC 1.17.4.1). Catalysed by ribonucleoside-diphosphate reductase alpha chain: CEQ32_04920; ribonucleoside-diphosphate reductase beta chain: CEQ32_04925.
(2) dADP <=> dATP. ATP + dADP <=> ADP + dATP (R01137, EC 2.7.4.6). Catalysed by nucleoside-diphosphate kinase: CEQ32_03765.
(3) New starting compound: GDP => dGDP. dGDP + Thioredoxin disulfide + H2O <=> GDP + Thioredoxin (R02019, EC 1.17.4.1). Catalysed by ribonucleoside-diphosphate reductase alpha chain: CEQ32_04920; ribonucleoside-diphosphate reductase beta chain: CEQ32_04925.
(4) dGDP <=> dGTP. ATP + dGDP <=> ADP + dGTP (R01857, EC 2.7.4.6). Catalysed by nucleoside-diphosphate kinase: CEQ32_03765.
(5) New starting compound: CDP => dCDP. dCDP + Thioredoxin disulfide + H2O <=> Thioredoxin + CDP (R02024, EC 1.17.4.1). Catalysed by ribonucleoside-diphosphate reductase alpha chain: CEQ32_04920; ribonucleoside-diphosphate reductase beta chain: CEQ32_04925.
(6) dCDP => dCTP. ATP + dCDP <=> ADP + dCTP (R02326, EC 2.7.4.6). Catalysed by nucleoside-diphosphate kinase: CEQ32_03765.
(7) New starting compound: UDP => dUDP. dUDP + Thioredoxin disulfide + H2O <=> Thioredoxin + UDP (R02018, EC 1.17.4.1). Catalysed by ribonucleoside-diphosphate reductase alpha chain: CEQ32_04920; ribonucleoside-diphosphate reductase beta chain: CEQ32_04925.
(8) dUDP => dUTP. ATP + dUDP <=> ADP + dUTP (R02331, EC 2.7.4.6). Catalysed by nucleoside-diphosphate kinase: CEQ32_03765.

## Adenine ribonucleotide degradation, AMP => Urate (module M00958, partly present)
(1) AMP => IMP. Reaction R00181. No gene is listed for this step.
(2) IMP => Inosine. IMP + H2O <=> Inosine + Orthophosphate (R01126, EC 3.1.3.5, 3.1.3.-). Catalysed by 5'-nucleotidase: CEQ32_22485; 5'-nucleotidase: CEQ32_02630; 5'/3'-nucleotidase: CEQ32_21895; 5'-nucleotidase / UDP-sugar diphosphatase: ushA (CEQ32_06275); GMP/IMP 5'-nucleotidase: CEQ32_17035.
(3) From the substrate of step 1: AMP => Adenosine. AMP + H2O <=> Adenosine + Orthophosphate (R00183, EC 3.1.3.5). Catalysed by 5'-nucleotidase: CEQ32_22485; 5'-nucleotidase: CEQ32_02630; 5'/3'-nucleotidase: CEQ32_21895; 5'-nucleotidase / UDP-sugar diphosphatase: ushA.
(4) Adenosine => Inosine. Adenosine + H2O <=> Inosine + Ammonia (R01560, EC 3.5.4.4). Catalysed by adenosine deaminase: CEQ32_16070; purine-nucleoside/S-methyl-5'-thioadenosine phosphorylase / adenosine deaminase: pgeF (CEQ32_21315).
(5) Inosine <=> Hypoxanthine. Inosine + Orthophosphate <=> Hypoxanthine + alpha-D-Ribose 1-phosphate (R01863, EC 2.4.2.1). Catalysed by purine-nucleoside phosphorylase: deoD (CEQ32_02865), deoD (CEQ32_09810); purine-nucleoside/S-methyl-5'-thioadenosine phosphorylase / adenosine deaminase: pgeF; purine/pyrimidine-nucleoside phosphorylase: CEQ32_17770.
(6) Hypoxanthine => Xanthine. Reaction R01768 or R01769. No gene is listed for this step.
(7) Xanthine => Urate. Reaction R02103 or R02107. No gene is listed for this step.

## Guanine ribonucleotide degradation, GMP => Urate (module M00959, partly present)
(1) GMP => Guanosine. GMP + H2O <=> Guanosine + Orthophosphate (R01227, EC 3.1.3.5, 3.1.3.-). Catalysed by 5'-nucleotidase: CEQ32_22485; 5'-nucleotidase: CEQ32_02630; 5'/3'-nucleotidase: CEQ32_21895; 5'-nucleotidase / UDP-sugar diphosphatase: ushA; GMP/IMP 5'-nucleotidase: CEQ32_17035.
(2) Guanosine <=> Guanine. Guanosine + Orthophosphate <=> Guanine + alpha-D-Ribose 1-phosphate (R02147, EC 2.4.2.1). Catalysed by purine-nucleoside phosphorylase: deoD; purine-nucleoside/S-methyl-5'-thioadenosine phosphorylase / adenosine deaminase: pgeF; purine/pyrimidine-nucleoside phosphorylase: CEQ32_17770.
(3) Guanine => Xanthine. Reaction R01676. No gene is listed for this step.
(4) Xanthine => Urate. Reaction R02103 or R02107. No gene is listed for this step.

## Further reactions
  D-Ribose 5-phosphate => 5-Phospho-alpha-D-ribose 1-diphosphate. ATP + D-Ribose 5-phosphate <=> AMP + 5-Phospho-alpha-D-ribose 1-diphosphate (R01049, EC 2.7.6.1). Catalysed by ribose-phosphate pyrophosphokinase: CEQ32_06355, CEQ32_20270.
  1-(5'-Phosphoribosyl)-5-amino-4-imidazolecarboxamide <=> 5-Amino-4-imidazolecarboxyamide. 1-(5'-Phosphoribosyl)-5-amino-4-imidazolecarboxamide + Diphosphate <=> 5-Amino-4-imidazolecarboxyamide + 5-Phospho-alpha-D-ribose 1-diphosphate (R04378, EC 2.4.2.7). Catalysed by adenine phosphoribosyltransferase: CEQ32_06225.
  AMP => Adenine. AMP + H2O <=> Adenine + D-Ribose 5-phosphate (R00182, EC 3.2.2.4). Catalysed by pyrimidine/purine-5'-nucleotide nucleosidase: CEQ32_08415.
  Hypoxanthine => IMP. IMP + Diphosphate <=> Hypoxanthine + 5-Phospho-alpha-D-ribose 1-diphosphate (R01132, EC 2.4.2.8). Catalysed by hypoxanthine phosphoribosyltransferase: hpt (CEQ32_20445).
  Adenine <=> Deoxyadenosine. Deoxyadenosine + Orthophosphate <=> Adenine + 2-Deoxy-D-ribose 1-phosphate (R02557, EC 2.4.2.1). Catalysed by purine-nucleoside phosphorylase: deoD.
  dAMP <=> dADP. ATP + dAMP <=> ADP + dADP (R01547, EC 2.7.4.3). Catalysed by adenylate kinase: CEQ32_06195.
  dAMP <=> Deoxyadenosine. dAMP + H2O <=> Deoxyadenosine + Orthophosphate (R02088, EC 3.1.3.5, 3.1.3.89). Catalysed by 5'-nucleotidase: CEQ32_22485; 5'-nucleotidase: CEQ32_02630; 5'/3'-nucleotidase: CEQ32_21895; 5'-deoxynucleotidase: CEQ32_05235; 5'-nucleotidase / UDP-sugar diphosphatase: ushA.
  Deoxyadenosine => Deoxyinosine. Deoxyadenosine + H2O <=> Deoxyinosine + Ammonia (R02556, EC 3.5.4.4). Catalysed by adenosine deaminase: CEQ32_16070.
  Deoxyinosine <=> Hypoxanthine. Deoxyinosine + Orthophosphate <=> Hypoxanthine + 2-Deoxy-D-ribose 1-phosphate (R02748, EC 2.4.2.1). Catalysed by purine-nucleoside phosphorylase: deoD.
  AMP <=> Adenine. AMP + Diphosphate <=> Adenine + 5-Phospho-alpha-D-ribose 1-diphosphate (R00190, EC 2.4.2.7). Catalysed by adenine phosphoribosyltransferase: CEQ32_06225.
  Inosine <=> IMP. ATP + Inosine <=> ADP + IMP (R01131, EC 2.7.1.73). Catalysed by inosine kinase: CEQ32_06185.
  Adenosine <=> Adenine. Adenosine + Orthophosphate <=> Adenine + alpha-D-Ribose 1-phosphate (R01561, EC 2.4.2.1). Catalysed by purine-nucleoside phosphorylase: deoD; purine-nucleoside/S-methyl-5'-thioadenosine phosphorylase / adenosine deaminase: pgeF; purine/pyrimidine-nucleoside phosphorylase: CEQ32_17770.
  Xanthine => Xanthosine 5'-phosphate. Xanthosine 5'-phosphate + Diphosphate <=> Xanthine + 5-Phospho-alpha-D-ribose 1-diphosphate (R02142, EC 2.4.2.8). Catalysed by hypoxanthine phosphoribosyltransferase: hpt.
  Xanthosine 5'-phosphate => Xanthosine. Xanthosine 5'-phosphate + H2O <=> Xanthosine + Orthophosphate (R02719, EC 3.1.3.5). Catalysed by 5'-nucleotidase: CEQ32_22485; 5'-nucleotidase: CEQ32_02630; 5'/3'-nucleotidase: CEQ32_21895; 5'-nucleotidase / UDP-sugar diphosphatase: ushA.
  Xanthosine <=> Xanthine. Xanthosine + Orthophosphate <=> Xanthine + alpha-D-Ribose 1-phosphate (R02297, EC 2.4.2.1). Catalysed by purine-nucleoside phosphorylase: deoD; purine/pyrimidine-nucleoside phosphorylase: CEQ32_17770.
  P1,P4-Bis(5'-adenosyl)tetraphosphate => ADP. P1,P4-Bis(5'-adenosyl)tetraphosphate + H2O <=> 2 ADP (R00125, EC 3.6.1.41). Catalysed by bis(5'-nucleosyl)-tetraphosphatase (symmetrical): CEQ32_21085.
  ATP => AMP. ATP + H2O <=> AMP + Diphosphate (R00087, EC 3.6.1.9). Catalysed by nucleoside triphosphate diphosphatase: CEQ32_21860.
  ATP => 3',5'-Cyclic AMP. ATP <=> 3',5'-Cyclic AMP + Diphosphate (R00089, EC 4.6.1.1). Catalysed by adenylate cyclase: CEQ32_09320; adenylate cyclase, class 1: CEQ32_18435; adenylate cyclase, class 2: cyaB (CEQ32_20540).
  3',5'-Cyclic AMP => AMP. 3',5'-Cyclic AMP + H2O <=> AMP (R00191, EC 3.1.4.53). Catalysed by 3',5'-cyclic-AMP phosphodiesterase: CEQ32_20070.
  ATP => dATP. ATP + Formate <=> dATP + CO2 + H2O (R11634, EC 1.1.98.6). Catalysed by ribonucleoside-triphosphate reductase (formate): CEQ32_02320.
  GMP <=> Guanosine. ATP + Guanosine <=> ADP + GMP (R01228, EC 2.7.1.73). Catalysed by inosine kinase: CEQ32_06185.
  Guanine => GMP. GMP + Diphosphate <=> Guanine + 5-Phospho-alpha-D-ribose 1-diphosphate (R01229, EC 2.4.2.8). Catalysed by hypoxanthine phosphoribosyltransferase: hpt.
  dGTP => dGMP. dGTP + H2O <=> dGMP + Diphosphate (R01855, EC 3.6.1.-). Catalysed by XTP/dITP diphosphohydrolase: rdgB (CEQ32_22310).
  dGMP <=> Deoxyguanosine. dGMP + H2O <=> Deoxyguanosine + Orthophosphate (R01968, EC 3.1.3.5, 3.1.3.89). Catalysed by 5'-nucleotidase: CEQ32_22485; 5'-nucleotidase: CEQ32_02630; 5'/3'-nucleotidase: CEQ32_21895; 5'-deoxynucleotidase: CEQ32_05235; 5'-nucleotidase / UDP-sugar diphosphatase: ushA.
  dGMP <=> dGDP. ATP + dGMP <=> ADP + dGDP (R02090, EC 2.7.4.8). Catalysed by guanylate kinase: CEQ32_14225.
  N6-Succino-2-amino-2'-deoxyadenylate => dZMP. N6-Succino-2-amino-2'-deoxyadenylate <=> dZMP + Fumarate (R12851, EC 4.3.2.2). Catalysed by adenylosuccinate lyase: CEQ32_03000.
  dZMP => dZDP. dZMP + ATP <=> dZDP + ADP (R12852, EC 2.7.4.8). Catalysed by guanylate kinase: CEQ32_14225.
  dZDP => dZTP. dZDP + ATP <=> dZTP + ADP (R12853, EC 2.7.4.6). Catalysed by nucleoside-diphosphate kinase: CEQ32_03765.
  Deoxyguanosine <=> Guanine. Deoxyguanosine + Orthophosphate <=> Guanine + 2-Deoxy-D-ribose 1-phosphate (R01969, EC 2.4.2.1). Catalysed by purine-nucleoside phosphorylase: deoD.
  dGTP => Deoxyguanosine. dGTP + H2O <=> Deoxyguanosine + Triphosphate (R01856, EC 3.1.5.1). Catalysed by dGTPase: CEQ32_05240.
  GTP => GMP. GTP + H2O <=> GMP + Diphosphate (R00426, EC 3.6.1.9). Catalysed by nucleoside triphosphate diphosphatase: CEQ32_21860.
  GTP => Guanosine 3'-diphosphate 5'-triphosphate. ATP + GTP <=> AMP + Guanosine 3'-diphosphate 5'-triphosphate (R00429, EC 2.7.6.5). Catalysed by GTP pyrophosphokinase: CEQ32_21840; GTP diphosphokinase / guanosine-3',5'-bis(diphosphate) 3'-diphosphatase: CEQ32_14235.
  Guanosine 3'-diphosphate 5'-triphosphate <=> Guanosine 3',5'-bis(diphosphate). Guanosine 3'-diphosphate 5'-triphosphate + H2O <=> Guanosine 3',5'-bis(diphosphate) + Orthophosphate (R03409, EC 3.6.1.11, 3.6.1.40). Catalysed by exopolyphosphatase / guanosine-5'-triphosphate,3'-diphosphate pyrophosphatase: ppx (CEQ32_03290), CEQ32_14060.
  Guanosine 3',5'-bis(diphosphate) <=> GDP. Guanosine 3',5'-bis(diphosphate) + H2O <=> GDP + Diphosphate (R00336, EC 3.1.7.2). Catalysed by GTP diphosphokinase / guanosine-3',5'-bis(diphosphate) 3'-diphosphatase: CEQ32_14235.
  GTP => 3',5'-Cyclic GMP. GTP <=> 3',5'-Cyclic GMP + Diphosphate (R00434, EC 4.6.1.1). Catalysed by adenylate cyclase: CEQ32_09320; adenylate cyclase, class 1: CEQ32_18435; adenylate cyclase, class 2: cyaB.
  GTP => dGTP. GTP + Formate <=> dGTP + CO2 + H2O (R11633, EC 1.1.98.6). Catalysed by ribonucleoside-triphosphate reductase (formate): CEQ32_02320.
  ITP => IDP. ITP + H2O <=> IDP + Orthophosphate (R00719, EC 3.6.1.73). Catalysed by inosine/xanthosine triphosphatase: CEQ32_11880.
  IDP <=> ITP. ATP + IDP <=> ADP + ITP (R00722, EC 2.7.4.6). Catalysed by nucleoside-diphosphate kinase: CEQ32_03765.
  ITP => IMP. ITP + H2O <=> IMP + Diphosphate (R00720, EC 3.6.1.66). Catalysed by XTP/dITP diphosphohydrolase: rdgB; nucleoside triphosphate diphosphatase: CEQ32_21860.
  ADP-ribose => D-Ribose 5-phosphate. ADP-ribose + H2O <=> AMP + D-Ribose 5-phosphate (R01054, EC 3.6.1.13, 3.6.1.-). Catalysed by ADP-ribose diphosphatase: CEQ32_20060; ADP compounds hydrolase: CEQ32_17080.
  alpha-D-Ribose 1-phosphate <=> D-Ribose 5-phosphate (R01057, EC 5.4.2.2, 5.4.2.7). Catalysed by phosphoglucomutase: CEQ32_04285; phosphopentomutase: CEQ32_09815.
  XTP => Xanthosine 5'-phosphate. XTP + H2O <=> Xanthosine 5'-phosphate + Diphosphate (R02720, EC 3.6.1.66). Catalysed by XTP/dITP diphosphohydrolase: rdgB.
  dIDP <=> dITP. ATP + dIDP <=> ADP + dITP (R03530, EC 2.7.4.6). Catalysed by nucleoside-diphosphate kinase: CEQ32_03765.
  dITP => 2'-Deoxyinosine 5'-phosphate. dITP + H2O <=> 2'-Deoxyinosine 5'-phosphate + Diphosphate (R03531, EC 3.6.1.66). Catalysed by XTP/dITP diphosphohydrolase: rdgB.
  2',3'-Cyclic AMP => 3'-AMP. 2',3'-Cyclic AMP + H2O <=> 3'-AMP (R03537, EC 3.1.4.16). Catalysed by 2',3'-cyclic-nucleotide 2'-phosphodiesterase / 3'-nucleotidase: cpdB (CEQ32_21355).
  3'-AMP => Adenosine. 3'-AMP + H2O <=> Adenosine + Orthophosphate (R01562, EC 3.1.3.6). Catalysed by 2',3'-cyclic-nucleotide 2'-phosphodiesterase / 3'-nucleotidase: cpdB; 5'/3'-nucleotidase: CEQ32_21895.
  2',3'-Cyclic GMP => Guanosine 3'-phosphate. 2',3'-Cyclic GMP + H2O <=> Guanosine 3'-phosphate (R05135, EC 3.1.4.16). Catalysed by 2',3'-cyclic-nucleotide 2'-phosphodiesterase / 3'-nucleotidase: cpdB.
  Guanosine 3'-phosphate => Guanosine. Guanosine 3'-phosphate + H2O <=> Guanosine + Orthophosphate (R02148, EC 3.1.3.6). Catalysed by 2',3'-cyclic-nucleotide 2'-phosphodiesterase / 3'-nucleotidase: cpdB; 5'/3'-nucleotidase: CEQ32_21895.
  Sulfate => Adenylyl sulfate. ATP + Sulfate <=> Diphosphate + Adenylyl sulfate (R00529, EC 2.7.7.4). Catalysed by sulfate adenylyltransferase subunit 1: CEQ32_20800; sulfate adenylyltransferase subunit 2: CEQ32_20795.
  Adenylyl sulfate => 3'-Phosphoadenylyl sulfate. ATP + Adenylyl sulfate <=> ADP + 3'-Phosphoadenylyl sulfate (R00509, EC 2.7.1.25). Catalysed by adenylylsulfate kinase: cysC (CEQ32_20810).

## Modules complete in this genome
  De novo purine biosynthesis, PRPP + glutamine => IMP (M00048)
  Adenine ribonucleotide biosynthesis, IMP => ADP,ATP (M00049)
  Guanine ribonucleotide biosynthesis, IMP => GDP,GTP (M00050)
  Deoxyribonucleotide biosynthesis, ADP/GDP/CDP/UDP => dATP/dGTP/dCTP/dUTP (M00053)
  PRPP biosynthesis, ribose-5P => PRPP (M00005)
